One subsystem of AGORA2 Alistipes indistinctus YIT 12060, a genome-scale metabolic model of Alistipes indistinctus YIT 12060, version 2.01: 4 reactions and 4 genes.

reaction | equation | compartment | EC | gene rule | PMID
Glycoaldehyde:CO2 ligase | CO2 + glycolaldehyde -> H+ + 3-hydroxypyruvate | cytosol | 4.1.1.40 | g.27472.CDS.893 | -
Glyoxylate Oxidase | glyoxylate + H2O + NAD+ -> 2 H+ + NADH + oxalate(2-) | cytosol | - | g.27472.CDS.1939 | -
lacaldehyde reductase (S-propane-1,2-diol forming) | H+ + (S)-lactaldehyde + NADH <-> (S)-propane-1,2-diol + NAD+ | cytosol | 1.1.1.77 | g.27472.CDS.1457 or g.27472.CDS.1457 | -
Phosphoglycolate Phosphatase | 2-phosphonatoglycolate(3-) + H2O -> glycolate + phosphate | cytosol | 3.1.3.18 | g.27472.CDS.2198 | -

Genes: g.27472.CDS.893, g.27472.CDS.1939, g.27472.CDS.1457, g.27472.CDS.2198

Subsystem: Glyoxylate and dicarboxylate metabolism